# Purine metabolism - Glutamicibacter mishrai
KEGG pathway gmi00230
Organism: Glutamicibacter mishrai (Prokaryotes > Bacteria > Actinomycetota > Glutamicibacter)
Derived from the reference map by orthology, which does not show that the pathway is active here.
Only part of this genome's gene assignments is listed here.
Class: Metabolism > Nucleotide metabolism

De novo purine biosynthesis, PRPP + glutamine => IMP (module M00048, complete in this genome):
1) 5-Phospho-alpha-D-ribose 1-diphosphate + L-Glutamine => 5-Phosphoribosylamine. 5-Phosphoribosylamine + Diphosphate + L-Glutamate <=> L-Glutamine + 5-Phospho-alpha-D-ribose 1-diphosphate + H2O (R01072, EC 2.4.2.14). Catalysed by amidophosphoribosyltransferase: purF (NMP99_12935).
2) 5-Phosphoribosylamine => 5'-Phosphoribosylglycinamide. ATP + 5-Phosphoribosylamine + Glycine <=> ADP + Orthophosphate + 5'-Phosphoribosylglycinamide (R04144, EC 6.3.4.13). Catalysed by phosphoribosylamine---glycine ligase: purD (NMP99_12915).
3) 5'-Phosphoribosylglycinamide => 5'-Phosphoribosyl-N-formylglycinamide. 10-Formyltetrahydrofolate + 5'-Phosphoribosylglycinamide <=> Tetrahydrofolate + 5'-Phosphoribosyl-N-formylglycinamide (R04325, EC 2.1.2.2). Catalysed by phosphoribosylglycinamide formyltransferase 1: purN (NMP99_03845).
4) 5'-Phosphoribosyl-N-formylglycinamide => 2-(Formamido)-N1-(5'-phosphoribosyl)acetamidine. ATP + 5'-Phosphoribosyl-N-formylglycinamide + L-Glutamine + H2O <=> ADP + Orthophosphate + 2-(Formamido)-N1-(5'-phosphoribosyl)acetamidine + L-Glutamate (R04463, EC 6.3.5.3). Catalysed by phosphoribosylformylglycinamidine synthase subunit PurS: purS (NMP99_01740); phosphoribosylformylglycinamidine synthase subunit PurQ / glutaminase: purQ (NMP99_01735); phosphoribosylformylglycinamidine synthase subunit PurL: purL (NMP99_01730).
5) 2-(Formamido)-N1-(5'-phosphoribosyl)acetamidine => Aminoimidazole ribotide. ATP + 2-(Formamido)-N1-(5'-phosphoribosyl)acetamidine <=> ADP + Orthophosphate + Aminoimidazole ribotide (R04208, EC 6.3.3.1). Catalysed by phosphoribosylformylglycinamidine cyclo-ligase: purM (NMP99_12940).
6) Aminoimidazole ribotide => 5-Carboxyamino-1-(5-phospho-D-ribosyl)imidazole. ATP + Aminoimidazole ribotide + HCO3- <=> ADP + Orthophosphate + 5-Carboxyamino-1-(5-phospho-D-ribosyl)imidazole (R07404, EC 6.3.4.18). Catalysed by 5-(carboxyamino)imidazole ribonucleotide synthase: NMP99_04475.
7) 5-Carboxyamino-1-(5-phospho-D-ribosyl)imidazole <=> 1-(5-Phospho-D-ribosyl)-5-amino-4-imidazolecarboxylate (R07405, EC 5.4.99.18). Catalysed by 5-(carboxyamino)imidazole ribonucleotide mutase: purE (NMP99_04470).
8) 1-(5-Phospho-D-ribosyl)-5-amino-4-imidazolecarboxylate <=> 1-(5'-Phosphoribosyl)-5-amino-4-(N-succinocarboxamide)-imidazole. ATP + 1-(5-Phospho-D-ribosyl)-5-amino-4-imidazolecarboxylate + L-Aspartate <=> ADP + Orthophosphate + 1-(5'-Phosphoribosyl)-5-amino-4-(N-succinocarboxamide)-imidazole (R04591, EC 6.3.2.6). Catalysed by phosphoribosylaminoimidazole-succinocarboxamide synthase: NMP99_12910.
9) 1-(5'-Phosphoribosyl)-5-amino-4-(N-succinocarboxamide)-imidazole <=> 1-(5'-Phosphoribosyl)-5-amino-4-imidazolecarboxamide. 1-(5'-Phosphoribosyl)-5-amino-4-(N-succinocarboxamide)-imidazole <=> Fumarate + 1-(5'-Phosphoribosyl)-5-amino-4-imidazolecarboxamide (R04559, EC 4.3.2.2). Catalysed by adenylosuccinate lyase: purB (NMP99_14820).
10) 1-(5'-Phosphoribosyl)-5-amino-4-imidazolecarboxamide => 1-(5'-Phosphoribosyl)-5-formamido-4-imidazolecarboxamide. 10-Formyltetrahydrofolate + 1-(5'-Phosphoribosyl)-5-amino-4-imidazolecarboxamide <=> Tetrahydrofolate + 1-(5'-Phosphoribosyl)-5-formamido-4-imidazolecarboxamide (R04560, EC 2.1.2.3). Catalysed by phosphoribosylaminoimidazolecarboxamide formyltransferase / IMP cyclohydrolase: purH (NMP99_03880).
11) 1-(5'-Phosphoribosyl)-5-formamido-4-imidazolecarboxamide <=> IMP. IMP + H2O <=> 1-(5'-Phosphoribosyl)-5-formamido-4-imidazolecarboxamide (R01127, EC 3.5.4.10). Catalysed by phosphoribosylaminoimidazolecarboxamide formyltransferase / IMP cyclohydrolase: purH.

Adenine ribonucleotide degradation, AMP => Urate (module M00958, complete in this genome):
1) AMP => IMP. Reaction R00181.
2) IMP => Inosine. IMP + H2O <=> Inosine + Orthophosphate (R01126, EC 3.1.3.5). Catalysed by 5'-nucleotidase: NMP99_01135.
3) From the substrate of step 1: AMP => Adenosine. AMP + H2O <=> Adenosine + Orthophosphate (R00183, EC 3.1.3.5). Catalysed by 5'-nucleotidase: NMP99_01135.
4) Adenosine => Inosine. Adenosine + H2O <=> Inosine + Ammonia (R01560, EC 3.5.4.4). Catalysed by adenosine deaminase: NMP99_04315; purine-nucleoside/S-methyl-5'-thioadenosine phosphorylase / adenosine deaminase: NMP99_10585.
5) Inosine <=> Hypoxanthine. Inosine + Orthophosphate <=> Hypoxanthine + alpha-D-Ribose 1-phosphate (R01863, EC 2.4.2.1). Catalysed by purine-nucleoside phosphorylase: NMP99_04725; purine-nucleoside/S-methyl-5'-thioadenosine phosphorylase / adenosine deaminase: NMP99_10585.
6) Hypoxanthine => Xanthine. Hypoxanthine + NAD+ + H2O <=> Xanthine + NADH + H+ (R01768, EC 1.17.1.4). Catalysed by xanthine dehydrogenase small subunit: NMP99_14870; xanthine dehydrogenase large subunit: xdhB (NMP99_14865).
7) Xanthine => Urate. Xanthine + NAD+ + H2O <=> Urate + NADH + H+ (R02103, EC 1.17.1.4). Catalysed by xanthine dehydrogenase small subunit: NMP99_14870; xanthine dehydrogenase large subunit: xdhB.

Guanine ribonucleotide biosynthesis, IMP => GDP,GTP (module M00050, complete in this genome):
1) IMP => Xanthosine 5'-phosphate. IMP + NAD+ + H2O <=> Xanthosine 5'-phosphate + NADH + H+ (R01130, EC 1.1.1.205). Catalysed by IMP dehydrogenase: NMP99_11685, guaB (NMP99_11715).
2) Xanthosine 5'-phosphate => GMP. ATP + Xanthosine 5'-phosphate + Ammonia <=> AMP + Diphosphate + GMP (R01230, EC 6.3.5.2). Catalysed by GMP synthase (glutamine-hydrolysing): guaA (NMP99_11670). Alternatively: ATP + Xanthosine 5'-phosphate + L-Glutamine + H2O <=> AMP + Diphosphate + GMP + L-Glutamate (R01231, EC 6.3.5.2). Catalysed by GMP synthase (glutamine-hydrolysing): guaA.
3) GMP <=> GDP. ATP + GMP <=> ADP + GDP (R00332, EC 2.7.4.8). Catalysed by guanylate kinase: gmk (NMP99_08810).
4) GDP <=> GTP. ATP + GDP <=> ADP + GTP (R00330, EC 2.7.4.6). Catalysed by nucleoside-diphosphate kinase: ndk (NMP99_09415).

Adenine ribonucleotide biosynthesis, IMP => ADP,ATP (module M00049, complete in this genome):
1) IMP => N6-(1,2-Dicarboxyethyl)-AMP. GTP + IMP + L-Aspartate <=> GDP + Orthophosphate + N6-(1,2-Dicarboxyethyl)-AMP (R01135, EC 6.3.4.4). Catalysed by adenylosuccinate synthase: NMP99_01450.
2) N6-(1,2-Dicarboxyethyl)-AMP => AMP. N6-(1,2-Dicarboxyethyl)-AMP <=> Fumarate + AMP (R01083, EC 4.3.2.2). Catalysed by adenylosuccinate lyase: purB.
3) AMP <=> ADP. ATP + AMP <=> 2 ADP (R00127, EC 2.7.4.3). Catalysed by adenylate kinase: NMP99_11995.
4) ADP <=> ATP. ATP + NDP <=> ADP + Nucleoside triphosphate (R00331, EC 2.7.4.6). Catalysed by nucleoside-diphosphate kinase: ndk.

Deoxyribonucleotide biosynthesis, ADP/GDP/CDP/UDP => dATP/dGTP/dCTP/dUTP (module M00053, complete in this genome):
1) ADP => dADP. dADP + Thioredoxin disulfide + H2O <=> Thioredoxin + ADP (R02017, EC 1.17.4.1). Catalysed by ribonucleoside-diphosphate reductase alpha chain: nrdE (NMP99_09165); ribonucleoside-diphosphate reductase beta chain: nrdF (NMP99_09160).
2) dADP <=> dATP. ATP + dADP <=> ADP + dATP (R01137, EC 2.7.4.6). Catalysed by nucleoside-diphosphate kinase: ndk.
3) New starting compound: GDP => dGDP. dGDP + Thioredoxin disulfide + H2O <=> GDP + Thioredoxin (R02019, EC 1.17.4.1). Catalysed by ribonucleoside-diphosphate reductase alpha chain: nrdE; ribonucleoside-diphosphate reductase beta chain: nrdF.
4) dGDP <=> dGTP. ATP + dGDP <=> ADP + dGTP (R01857, EC 2.7.4.6). Catalysed by nucleoside-diphosphate kinase: ndk.
5) New starting compound: CDP => dCDP. dCDP + Thioredoxin disulfide + H2O <=> Thioredoxin + CDP (R02024, EC 1.17.4.1). Catalysed by ribonucleoside-diphosphate reductase alpha chain: nrdE; ribonucleoside-diphosphate reductase beta chain: nrdF.
6) dCDP => dCTP. ATP + dCDP <=> ADP + dCTP (R02326, EC 2.7.4.6). Catalysed by nucleoside-diphosphate kinase: ndk.
7) New starting compound: UDP => dUDP. dUDP + Thioredoxin disulfide + H2O <=> Thioredoxin + UDP (R02018, EC 1.17.4.1). Catalysed by ribonucleoside-diphosphate reductase alpha chain: nrdE; ribonucleoside-diphosphate reductase beta chain: nrdF.
8) dUDP => dUTP. ATP + dUDP <=> ADP + dUTP (R02331, EC 2.7.4.6). Catalysed by nucleoside-diphosphate kinase: ndk.

Guanine ribonucleotide degradation, GMP => Urate (module M00959, complete in this genome):
1) GMP => Guanosine. GMP + H2O <=> Guanosine + Orthophosphate (R01227, EC 3.1.3.5). Catalysed by 5'-nucleotidase: NMP99_01135.
2) Guanosine <=> Guanine. Guanosine + Orthophosphate <=> Guanine + alpha-D-Ribose 1-phosphate (R02147, EC 2.4.2.1). Catalysed by purine-nucleoside phosphorylase: NMP99_04725; purine-nucleoside/S-methyl-5'-thioadenosine phosphorylase / adenosine deaminase: NMP99_10585.
3) Guanine => Xanthine. Guanine + H2O <=> Xanthine + Ammonia (R01676, EC 3.5.4.3). Catalysed by guanine deaminase: NMP99_14880.
4) Xanthine => Urate. Reaction R02103 (NMP99_14870, xdhB), as in step 7 of module M00958.

Purine degradation, xanthine => urea (module M00546, partly present):
1) Xanthine => Urate. Reaction R02103 (NMP99_14870, xdhB), as in step 7 of module M00958.
2) Urate => 5-Hydroxyisourate. Urate + Oxygen + H2O <=> 5-Hydroxyisourate + Hydrogen peroxide (R02106, EC 1.7.3.3). Catalysed by urate oxidase: pucL (NMP99_17010).
3) 5-Hydroxyisourate => 5-Hydroxy-2-oxo-4-ureido-2,5-dihydro-1H-imidazole-5-carboxylate. 5-Hydroxyisourate + H2O <=> 5-Hydroxy-2-oxo-4-ureido-2,5-dihydro-1H-imidazole-5-carboxylate (R06601, EC 3.5.2.17). Catalysed by 5-hydroxyisourate hydrolase: uraH (NMP99_17015).
4) 5-Hydroxy-2-oxo-4-ureido-2,5-dihydro-1H-imidazole-5-carboxylate => (S)-Allantoin. 5-Hydroxy-2-oxo-4-ureido-2,5-dihydro-1H-imidazole-5-carboxylate <=> (S)-Allantoin + CO2 (R06604, EC 4.1.1.97). Catalysed by 2-oxo-4-hydroxy-4-carboxy-5-ureidoimidazoline decarboxylase: uraD (NMP99_17020).
5) (S)-Allantoin <=> Allantoate. (S)-Allantoin + H2O <=> Allantoate (R02425, EC 3.5.2.5). Catalysed by allantoinase: allB (NMP99_16200).
6) Allantoate <=> Urea. Reaction R02422.

Further reactions:
- D-Ribose 5-phosphate => 5-Phospho-alpha-D-ribose 1-diphosphate. ATP + D-Ribose 5-phosphate <=> AMP + 5-Phospho-alpha-D-ribose 1-diphosphate (R01049, EC 2.7.6.1). Catalysed by ribose-phosphate pyrophosphokinase: NMP99_04610.
- 1-(5'-Phosphoribosyl)-5-amino-4-imidazolecarboxamide <=> 5-Amino-4-imidazolecarboxyamide. 1-(5'-Phosphoribosyl)-5-amino-4-imidazolecarboxamide + Diphosphate <=> 5-Amino-4-imidazolecarboxyamide + 5-Phospho-alpha-D-ribose 1-diphosphate (R04378, EC 2.4.2.7). Catalysed by adenine phosphoribosyltransferase: NMP99_06105.
- Adenine => Hypoxanthine. Adenine + H2O <=> Hypoxanthine + Ammonia (R01244, EC 3.5.4.2). Catalysed by adenine deaminase: NMP99_03955.
- Hypoxanthine => IMP. IMP + Diphosphate <=> Hypoxanthine + 5-Phospho-alpha-D-ribose 1-diphosphate (R01132, EC 2.4.2.8). Catalysed by hypoxanthine phosphoribosyltransferase: hpt (NMP99_00480).
- Adenine <=> Deoxyadenosine. Deoxyadenosine + Orthophosphate <=> Adenine + 2-Deoxy-D-ribose 1-phosphate (R02557, EC 2.4.2.1). Catalysed by purine-nucleoside phosphorylase: NMP99_04725.
- dAMP <=> dADP. ATP + dAMP <=> ADP + dADP (R01547, EC 2.7.4.3). Catalysed by adenylate kinase: NMP99_11995.
- dAMP <=> Deoxyadenosine. dAMP + H2O <=> Deoxyadenosine + Orthophosphate (R02088, EC 3.1.3.5). Catalysed by 5'-nucleotidase: NMP99_01135.
- Deoxyadenosine => Deoxyinosine. Deoxyadenosine + H2O <=> Deoxyinosine + Ammonia (R02556, EC 3.5.4.4). Catalysed by adenosine deaminase: NMP99_04315.
- Deoxyinosine <=> Hypoxanthine. Deoxyinosine + Orthophosphate <=> Hypoxanthine + 2-Deoxy-D-ribose 1-phosphate (R02748, EC 2.4.2.1). Catalysed by purine-nucleoside phosphorylase: NMP99_04725.
- AMP <=> Adenine. AMP + Diphosphate <=> Adenine + 5-Phospho-alpha-D-ribose 1-diphosphate (R00190, EC 2.4.2.7). Catalysed by adenine phosphoribosyltransferase: NMP99_06105.
- Inosine => Hypoxanthine. Inosine + H2O <=> Hypoxanthine + D-Ribose (R01770, EC 3.2.2.1, 3.2.2.2). Catalysed by purine nucleosidase: NMP99_15695; inosine/uridine nucleosidase: NMP99_00175.
- Adenosine => Adenine. Adenosine + H2O <=> Adenine + D-Ribose (R01245, EC 3.2.2.1). Catalysed by purine nucleosidase: NMP99_15695.
- Adenosine <=> Adenine. Adenosine + Orthophosphate <=> Adenine + alpha-D-Ribose 1-phosphate (R01561, EC 2.4.2.1). Catalysed by purine-nucleoside phosphorylase: NMP99_04725; purine-nucleoside/S-methyl-5'-thioadenosine phosphorylase / adenosine deaminase: NMP99_10585.
- Xanthine => Xanthosine 5'-phosphate. Xanthosine 5'-phosphate + Diphosphate <=> Xanthine + 5-Phospho-alpha-D-ribose 1-diphosphate (R02142, EC 2.4.2.8). Catalysed by hypoxanthine phosphoribosyltransferase: hpt.
- Xanthosine 5'-phosphate => Xanthosine. Xanthosine 5'-phosphate + H2O <=> Xanthosine + Orthophosphate (R02719, EC 3.1.3.5). Catalysed by 5'-nucleotidase: NMP99_01135.
- Xanthosine => Xanthine. Xanthosine + H2O <=> Xanthine + D-Ribose (R02143, EC 3.2.2.1). Catalysed by purine nucleosidase: NMP99_15695.
- Xanthosine <=> Xanthine. Xanthosine + Orthophosphate <=> Xanthine + alpha-D-Ribose 1-phosphate (R02297, EC 2.4.2.1). Catalysed by purine-nucleoside phosphorylase: NMP99_04725.
- (S)-Allantoin <=> (R)(-)-Allantoin (R03925, EC 5.1.99.3). Catalysed by allantoin racemase: NMP99_16225.
- (S)-Ureidoglycine => (S)-Ureidoglycolate. (S)-Ureidoglycine + H2O <=> (S)-Ureidoglycolate + Ammonia (R05554, EC 3.5.3.26). Catalysed by (S)-ureidoglycine aminohydrolase: NMP99_16655.
- Urea => HCO3- + Ammonia. Urea + 2 H2O <=> HCO3- + 2 Ammonia (R13420, EC 3.5.1.5). Catalysed by urease subunit alpha: ureC (NMP99_09270); urease subunit beta: NMP99_09275; urease subunit gamma: NMP99_09280.
- ADP => P1,P4-Bis(5'-adenosyl)tetraphosphate. ADP + ATP <=> Orthophosphate + P1,P4-Bis(5'-adenosyl)tetraphosphate (R00126, EC 2.7.7.53). Catalysed by ATP adenylyltransferase: NMP99_09045.
- ATP => 3',5'-Cyclic AMP. ATP <=> 3',5'-Cyclic AMP + Diphosphate (R00089, EC 4.6.1.1). Catalysed by adenylate cyclase: NMP99_04840.
- 3',5'-Cyclic AMP => AMP. 3',5'-Cyclic AMP + H2O <=> AMP (R00191, EC 3.1.4.53). Catalysed by 3',5'-cyclic-AMP phosphodiesterase: NMP99_14710.
- Guanosine => Guanine. Guanosine + H2O <=> Guanine + D-Ribose (R01677, EC 3.2.2.1). Catalysed by purine nucleosidase: NMP99_15695.
- Guanine => GMP. GMP + Diphosphate <=> Guanine + 5-Phospho-alpha-D-ribose 1-diphosphate (R01229, EC 2.4.2.8). Catalysed by hypoxanthine phosphoribosyltransferase: hpt.
- dGTP => dGMP. dGTP + H2O <=> dGMP + Diphosphate (R01855, EC 3.6.1.-). Catalysed by XTP/dITP diphosphohydrolase: rdgB (NMP99_06840).
- dGMP <=> Deoxyguanosine. dGMP + H2O <=> Deoxyguanosine + Orthophosphate (R01968, EC 3.1.3.5). Catalysed by 5'-nucleotidase: NMP99_01135.
- dGMP <=> dGDP. ATP + dGMP <=> ADP + dGDP (R02090, EC 2.7.4.8). Catalysed by guanylate kinase: gmk.
- N6-Succino-2-amino-2'-deoxyadenylate => dZMP. N6-Succino-2-amino-2'-deoxyadenylate <=> dZMP + Fumarate (R12851, EC 4.3.2.2). Catalysed by adenylosuccinate lyase: purB.
- dZMP => dZDP. dZMP + ATP <=> dZDP + ADP (R12852, EC 2.7.4.8). Catalysed by guanylate kinase: gmk.
- dZDP => dZTP. dZDP + ATP <=> dZTP + ADP (R12853, EC 2.7.4.6). Catalysed by nucleoside-diphosphate kinase: ndk.
- Deoxyguanosine <=> Guanine. Deoxyguanosine + Orthophosphate <=> Guanine + 2-Deoxy-D-ribose 1-phosphate (R01969, EC 2.4.2.1). Catalysed by purine-nucleoside phosphorylase: NMP99_04725.
- dGTP => Deoxyguanosine. dGTP + H2O <=> Deoxyguanosine + Triphosphate (R01856, EC 3.1.5.1). Catalysed by dGTPase: dgt (NMP99_04010), NMP99_05115.
- GTP => Guanosine 3'-diphosphate 5'-triphosphate. ATP + GTP <=> AMP + Guanosine 3'-diphosphate 5'-triphosphate (R00429, EC 2.7.6.5). Catalysed by GTP diphosphokinase / guanosine-3',5'-bis(diphosphate) 3'-diphosphatase: NMP99_08965; GTP pyrophosphokinase: NMP99_12355.
- Guanosine 3'-diphosphate 5'-triphosphate <=> Guanosine 3',5'-bis(diphosphate). Guanosine 3'-diphosphate 5'-triphosphate + H2O <=> Guanosine 3',5'-bis(diphosphate) + Orthophosphate (R03409, EC 3.6.1.11, 3.6.1.40). Catalysed by exopolyphosphatase / guanosine-5'-triphosphate,3'-diphosphate pyrophosphatase: NMP99_04340, NMP99_12765.
- Guanosine 3',5'-bis(diphosphate) <=> GDP. Guanosine 3',5'-bis(diphosphate) + H2O <=> GDP + Diphosphate (R00336, EC 3.1.7.2). Catalysed by GTP diphosphokinase / guanosine-3',5'-bis(diphosphate) 3'-diphosphatase: NMP99_08965.
- GTP => 3',5'-Cyclic GMP. GTP <=> 3',5'-Cyclic GMP + Diphosphate (R00434, EC 4.6.1.1). Catalysed by adenylate cyclase: NMP99_04840.
- IDP <=> ITP. ATP + IDP <=> ADP + ITP (R00722, EC 2.7.4.6). Catalysed by nucleoside-diphosphate kinase: ndk.
- ITP => IMP. ITP + H2O <=> IMP + Diphosphate (R00720, EC 3.6.1.66). Catalysed by XTP/dITP diphosphohydrolase: rdgB.
- alpha-D-Ribose 1-phosphate <=> D-Ribose 5-phosphate (R01057, EC 5.4.2.2). Catalysed by phosphoglucomutase: pgm (NMP99_00375).
- XTP => Xanthosine 5'-phosphate. XTP + H2O <=> Xanthosine 5'-phosphate + Diphosphate (R02720, EC 3.6.1.66). Catalysed by XTP/dITP diphosphohydrolase: rdgB.
- dIDP <=> dITP. ATP + dIDP <=> ADP + dITP (R03530, EC 2.7.4.6). Catalysed by nucleoside-diphosphate kinase: ndk.
- dITP => 2'-Deoxyinosine 5'-phosphate. dITP + H2O <=> 2'-Deoxyinosine 5'-phosphate + Diphosphate (R03531, EC 3.6.1.66). Catalysed by XTP/dITP diphosphohydrolase: rdgB.
- Sulfate => Adenylyl sulfate. ATP + Sulfate <=> Diphosphate + Adenylyl sulfate (R00529, EC 2.7.7.4). Catalysed by sulfate adenylyltransferase subunit 1: NMP99_09485; sulfate adenylyltransferase subunit 2: NMP99_09490.
- Adenylyl sulfate => P1,P4-Bis(5'-adenosyl)tetraphosphate. Adenylyl sulfate + ATP <=> Sulfate + P1,P4-Bis(5'-adenosyl)tetraphosphate (R01618, EC 2.7.7.53). Catalysed by ATP adenylyltransferase: NMP99_09045.

Modules complete in this genome:
- De novo purine biosynthesis, PRPP + glutamine => IMP (M00048)
- Adenine ribonucleotide biosynthesis, IMP => ADP,ATP (M00049)
- Guanine ribonucleotide biosynthesis, IMP => GDP,GTP (M00050)
- Deoxyribonucleotide biosynthesis, ADP/GDP/CDP/UDP => dATP/dGTP/dCTP/dUTP (M00053)
- PRPP biosynthesis, ribose-5P => PRPP (M00005)
- Guanine ribonucleotide degradation, GMP => Urate (M00959)
- Adenine ribonucleotide degradation, AMP => Urate (M00958)
